L-tryptophan biosynthesis in Massarina eburnea CBS 473.64

Class: Amino-acid biosynthesis. Proteins placed by automatic annotation (unreviewed entries).

Sub-pathway: L-tryptophan from chorismate
Step 4 of 5: indole-3-glycerol-phosphate synthase (EC 4.1.1.48); phosphoribosylanthranilate isomerase (EC 5.3.1.24); anthranilate synthase (EC 4.1.3.27). Genes: P280DRAFT_219677 (A0A6A6SBS4)
  1-(2-carboxyphenylamino)-1-deoxy-D-ribulose 5-phosphate + H(+) = (1S,2R)-1-C-(indol-3-yl)glycerol 3-phosphate + CO2 + H2O [RHEA:23476]
  N-(5-phospho-beta-D-ribosyl)anthranilate = 1-(2-carboxyphenylamino)-1-deoxy-D-ribulose 5-phosphate [RHEA:21540]
  chorismate + L-glutamine = anthranilate + pyruvate + L-glutamate + H(+) [RHEA:21732]
Step 5 of 5: tryptophan synthase (EC 4.2.1.20). Genes: P280DRAFT_550820 (A0A6A6RUZ1)
  (1S,2R)-1-C-(indol-3-yl)glycerol 3-phosphate + L-serine = D-glyceraldehyde 3-phosphate + L-tryptophan + H2O [RHEA:10532]

Not placed at a step:
Other members. Genes: P280DRAFT_470504 (A0A6A6RVQ5)
